A KEGG organism pathway
Organism: Mesobacillus subterraneus (Prokaryotes > Bacteria > Bacilli > Mesobacillus)
Derived from the reference map by orthology, which does not show that the pathway is active here.

[Genes]
* LC048_07790: Ku protein [K10979]
* LC048_07785: DNA ligase D [K01971; EC 6.5.1.1]

The pathway described above: Non-homologous end-joining - Mesobacillus subterraneus
KEGG pathway msut03450
Class: Genetic Information Processing > Replication and repair
